ATP-dependent chromatin remodeling - Echinops telfairi (small Madagascar hedgehog)
KEGG pathway etf03082
Organism: Echinops telfairi (small Madagascar hedgehog) (Eukaryotes > Animals > Mammals > other Eutheria)
Projected from a reference pathway through KEGG orthologs, so not all of it need apply to this organism.
Class: Genetic Information Processing > Chromosome

Genes
POLE3 (105979530): DNA polymerase epsilon subunit 3 [K02326; EC 2.7.7.7]
RUVBL1 (101661082): ruvB-like 1 [K04499; EC 5.6.2.4]
UCHL5 (101650863): ubiquitin carboxyl-terminal hydrolase isozyme L5 isoform X1 [K05610; EC 3.4.19.12]
101659333: LOW QUALITY PROTEIN: actin, cytoplasmic 2-like [K05692]
HDAC1 (101664236): histone deacetylase 1 [K06067; EC 3.5.1.98]
HDAC2 (101664320): histone deacetylase 2 [K06067; EC 3.5.1.98]
TRRAP (101661316): transformation/transcription domain-associated protein isoform X5 [K08874]
YY1 (101662941): transcriptional repressor protein YY1 [K09201]
YY2 (105979289): transcription factor YY2 [K09201]
101657915: LOW QUALITY PROTEIN: histone-binding protein RBBP4-like [K10752]
101658243: LOW QUALITY PROTEIN: histone-binding protein RBBP4-like [K10752]
RBBP4 (101663826): histone-binding protein RBBP4 [K10752]
101639471: histone H2A-beta, sperm [K11251]
101639777: histone H2A type 1-D-like [K11251]
101640195: histone H2A.V-like [K11251]
101642598: histone H2A type 1-D-like [K11251]
101642907: histone H2A type 1-D [K11251]
101647917: histone H2A type 2-C isoform X1 [K11251]
101648232: histone H2A type 2-B-like [K11251]
101651204: histone H2A-beta, sperm [K11251]
101659557: core histone macro-H2A.1 isoform X1 [K11251]
101661604: core histone macro-H2A.2 [K11251]
101663219: histone H2A.V isoform X1 [K11251]
123521554: histone H2A-Bbd type 1-like [K11251]
KAT5 (101639156): histone acetyltransferase KAT5 isoform X1 [K11304; EC 2.3.1.48]
ING3 (101658361): inhibitor of growth protein 3 [K11319]
EP400 (101648885): E1A-binding protein p400 [K11320; EC 5.6.2.-]
BRD8 (101663134): bromodomain-containing protein 8 isoform X1 [K11321]
EPC2 (101639849): enhancer of polycomb homolog 2 [K11322]
EPC1 (101651655): enhancer of polycomb homolog 1 isoform X3 [K11322]
DMAP1 (101638028): DNA methyltransferase 1-associated protein 1 [K11324]
RUVBL2 (101651385): ruvB-like 2 [K11338; EC 5.6.2.3]
MORF4L1 (101656867): mortality factor 4-like protein 1 [K11339]
ACTL6A (101643096): actin-like protein 6A [K11340]
YEATS4 (101657799): YEATS domain-containing protein 4 isoform X1 [K11341]
MORF4L2 (101639719): mortality factor 4-like protein 2 [K11342]
101656018: mortality factor 4-like protein 2 isoform X1 [K11342]
MRGBP (101644105): MRG/MORF4L-binding protein [K11343]
MEAF6 (101654095): chromatin modification-related protein MEAF6 [K11344]
MBD2 (101653022): methyl-CpG-binding domain protein 2 [K11590]
MBD3 (101640341): methyl-CpG-binding domain protein 3 [K11591]
CHD3 (101658398): chromodomain-helicase-DNA-binding protein 3 isoform X9 [K11642; EC 5.6.2.-]
CHD4 (101660252): chromodomain-helicase-DNA-binding protein 4 isoform X3 [K11643; EC 5.6.2.-]
SMARCA4 (101646444): transcription activator BRG1 [K11647; EC 5.6.2.-]
SMARCA2 (101656853): probable global transcription activator SNF2L2 isoform X2 [K11647; EC 5.6.2.-]
SMARCB1 (101653208): SWI/SNF-related matrix-associated actin-dependent regulator of chromatin subfamily B member 1 [K11648]
SMARCC1 (101642145): SWI/SNF complex subunit SMARCC1 [K11649]
SMARCC2 (101662855): SWI/SNF complex subunit SMARCC2 [K11649]
SMARCD1 (101642076): SWI/SNF-related matrix-associated actin-dependent regulator of chromatin subfamily D member 1 isoform X2 [K11650]
SMARCD2 (101659215): SWI/SNF-related matrix-associated actin-dependent regulator of chromatin subfamily D member 2 isoform X1 [K11650]
SMARCD3 (101663072): SWI/SNF-related matrix-associated actin-dependent regulator of chromatin subfamily D member 3 isoform X1 [K11650]
SMARCE1 (101651896): SWI/SNF-related matrix-associated actin-dependent regulator of chromatin subfamily E member 1 [K11651]
ACTL6B (101648568): actin-like protein 6B isoform X2 [K11652]
ARID1B (101646244): AT-rich interactive domain-containing protein 1B [K11653]
ARID1A (101658793): AT-rich interactive domain-containing protein 1A [K11653]
SMARCA5 (101653996): SWI/SNF-related matrix-associated actin-dependent regulator of chromatin subfamily A member 5 [K11654; EC 5.6.2.-]
BAZ1A (101651019): LOW QUALITY PROTEIN: bromodomain adjacent to zinc finger domain protein 1A [K11655]
CHRAC1 (101648715): chromatin accessibility complex protein 1 [K11656]
RSF1 (101646378): remodeling and spacing factor 1 [K11657]
BAZ1B (101650440): tyrosine-protein kinase BAZ1B [K11658]
RBBP7 (101653884): histone-binding protein RBBP7 [K11659]
MTA1 (101647174): metastasis-associated protein MTA1 isoform X1 [K11660]
MTA3 (101647700): metastasis-associated protein MTA3 [K11660]
MTA2 (101663657): metastasis-associated protein MTA2 [K11660]
SRCAP (101639323): helicase SRCAP [K11661; EC 5.6.2.-]
ACTR6 (101656144): actin-related protein 6 [K11662]
ZNHIT1 (101640678): zinc finger HIT domain-containing protein 1 [K11663]
VPS72 (101663055): vacuolar protein sorting-associated protein 72 homolog [K11664]
INO80 (101638945): chromatin-remodeling ATPase INO80 isoform X1 [K11665; EC 5.6.2.-]
INO80C (101637945): INO80 complex subunit C [K11667]
INO80D (101644018): INO80 complex subunit D [K11668]
INO80E (101640591): INO80 complex subunit E [K11669]
TFPT (101642939): TCF3 fusion partner [K11670]
NFRKB (101650911): nuclear factor related to kappa-B-binding protein [K11671]
ACTR5 (101649130): actin-related protein 5 [K11672]
ACTR8 (101643870): actin-related protein 8 isoform X2 [K11673]
MCRS1 (101645337): microspherule protein 1 isoform X2 [K11674]
101649397: LOW QUALITY PROTEIN: microspherule protein 1 [K11674]
BRD7 (101661934): bromodomain-containing protein 7 isoform X2 [K11723]
SMARCA1 (101642292): probable global transcription activator SNF2L1 isoform X3 [K11727; EC 5.6.2.-]
BPTF (101661830): nucleosome-remodeling factor subunit BPTF [K11728]
PBRM1 (101646949): protein polybromo-1 [K11757]
ARID2 (101656716): AT-rich interactive domain-containing protein 2 [K11765]
DPF2 (101660404): zinc finger protein ubi-d4 [K13196]
BAZ2A (101660337): bromodomain adjacent to zinc finger domain protein 2A isoform X1 [K15224]
SS18 (101650643): protein SSXT isoform X1 [K15623]
SS18L1 (101662407): calcium-responsive transactivator [K15623]
BRD9 (101641260): bromodomain-containing protein 9 isoform X2 [K22184]
PHF10 (101650738): PHD finger protein 10 [K22197]
DPF3 (101647378): zinc finger protein DPF3 isoform X1 [K22198]
DPF1 (101652046): zinc finger protein neuro-d4 isoform X3 [K22198]
GATAD2B (101652778): transcriptional repressor p66-beta isoform X1 [K23194]
GATAD2A (101657101): transcriptional repressor p66-alpha [K23194]
PHF6 (101637909): PHD finger protein 6 isoform X1 [K23310]
BACC1 (101656531): chromatin complexes subunit BAP18 isoform X1 [K23406]
BCL7B (101650754): B-cell CLL/lymphoma 7 protein family member B [K25605]
BCL7A (101661840): B-cell CLL/lymphoma 7 protein family member A [K25605]
BCL7C (101662030): B-cell CLL/lymphoma 7 protein family member C [K25605]
BICRA (101662160): BRD4-interacting chromatin-remodeling complex-associated protein [K25612]
BICRAL (101640705): BRD4-interacting chromatin-remodeling complex-associated protein-like [K25613]
101659855: cat eye syndrome critical region protein 2 [K25830]
BAZ2B (101654495): bromodomain adjacent to zinc finger domain protein 2B isoform X8 [K26167]
CDK2AP1 (101648183): cyclin-dependent kinase 2-associated protein 1 [K26454]
101639929: cyclin-dependent kinase 2-associated protein 2-like [K26455]
CDK2AP2 (101654133): cyclin-dependent kinase 2-associated protein 2 isoform X1 [K26455]
